MapMan bin: Protein modification > acetylation > N-terminal acetylase (NatF/NAA60)
Species: Manihot esculenta
Database: MapMan bin assignment (MapMan store resource 540)
Identifier: 18.2.5
Parent bin: Protein modification > acetylation

Genes assigned to this bin (1):
- LOC110623438 (histone acetyltransferase MCC1)
